L-serine biosynthesis in Acinetobacter baylyi ADP1

Class: Amino-acid biosynthesis. Proteins placed by automatic annotation (unreviewed entries).

Sub-pathway: L-serine from 3-phospho-D-glycerate
Step 1 of 3: phosphoglycerate dehydrogenase (EC 1.1.1.95); 2-oxoglutarate reductase (EC 1.1.1.399). Genes: serA (ACIAD3302, Q6F7J0)
  (2R)-3-phosphoglycerate + NAD(+) = 3-phosphooxypyruvate + NADH + H(+) [RHEA:12641]
  (R)-2-hydroxyglutarate + NAD(+) = 2-oxoglutarate + NADH + H(+) [RHEA:49612]
Step 3 of 3: phosphoserine phosphatase (EC 3.1.3.3). Genes: serB (ACIAD3567, Q6F6V6)
  O-phospho-D-serine + H2O = D-serine + phosphate [RHEA:24873]
  O-phospho-L-serine + H2O = L-serine + phosphate [RHEA:21208]
